A KEGG organism pathway
Organism: Morus notabilis (Eukaryotes > Plants > Eudicots > Mulberry family)
Genes are placed on KEGG's reference pathway by orthology. The organism may not use every step.
Only part of this genome's gene assignments is listed here.

Reaction sequence 1
(1) L-Glutamate => L-Glutamyl-tRNA(Glu). tRNA(Glu) + L-Glutamate + ATP <=> L-Glutamyl-tRNA(Glu) + Diphosphate + AMP (R05578, EC 6.1.1.17). Catalysed by glutamyl-tRNA synthetase: 21396910, 21402176, 21404178.
(2) L-Glutamyl-tRNA(Glu) => (S)-4-Amino-5-oxopentanoate. L-Glutamyl-tRNA(Glu) + NADPH + H+ <=> (S)-4-Amino-5-oxopentanoate + tRNA(Glu) + NADP+ (R04109, EC 1.2.1.70). Catalysed by glutamyl-tRNA reductase: 21393722, 21408223.
(3) (S)-4-Amino-5-oxopentanoate => 5-Aminolevulinate. 5-Aminolevulinate <=> (S)-4-Amino-5-oxopentanoate (R02272, EC 5.4.3.8). Catalysed by glutamate-1-semialdehyde 2,1-aminomutase: 21392173.
(4) 5-Aminolevulinate => Porphobilinogen. 2 5-Aminolevulinate <=> Porphobilinogen + 2 H2O (R00036, EC 4.2.1.24). Catalysed by porphobilinogen synthase: 21396533.
(5) Porphobilinogen => Hydroxymethylbilane. 4 Porphobilinogen + H2O <=> Hydroxymethylbilane + 4 Ammonia (R00084, EC 2.5.1.61). Catalysed by hydroxymethylbilane synthase: 21390941.
(6) Hydroxymethylbilane => Uroporphyrinogen III. Hydroxymethylbilane <=> Uroporphyrinogen III + H2O (R03165, EC 4.2.1.75). Catalysed by uroporphyrinogen-III synthase: 21408758.
(7) Uroporphyrinogen III => Coproporphyrinogen III. Uroporphyrinogen III <=> Coproporphyrinogen III + 4 CO2 (R03197, EC 4.1.1.37). Catalysed by uroporphyrinogen decarboxylase: 21395533, 21401618, 21401621.
(8) Coproporphyrinogen III => Protoporphyrinogen IX. Coproporphyrinogen III + Oxygen <=> Protoporphyrinogen IX + 2 CO2 + 2 H2O (R03220, EC 1.3.3.3). Catalysed by coproporphyrinogen III oxidase: 21395903.
(9) Protoporphyrinogen IX => Protoporphyrin. Protoporphyrinogen IX + 3 Oxygen <=> Protoporphyrin + 3 Hydrogen peroxide (R03222, EC 1.3.3.4). Catalysed by protoporphyrinogen/coproporphyrinogen III oxidase: 21397052, 21400623.
(10) Protoporphyrin => Heme. Protoporphyrin + Fe2+ <=> Heme + 2 H+ (R00310, EC 4.98.1.1). Catalysed by protoporphyrin/coproporphyrin ferrochelatase: 21398202, 21402464.

Reaction sequence 2 (genes listed for only part of it)
(1) L-Glutamyl-tRNA(Glu) => (S)-4-Amino-5-oxopentanoate. Reaction R04109 (21393722, 21408223), as in step 2 of reaction sequence 1.
(2) (S)-4-Amino-5-oxopentanoate => 5-Aminolevulinate. Reaction R02272 (21392173), as in step 3 of reaction sequence 1.
(3) 5-Aminolevulinate => Porphobilinogen. Reaction R00036 (21396533), as in step 4 of reaction sequence 1.
(4) Porphobilinogen => Hydroxymethylbilane. Reaction R00084 (21390941), as in step 5 of reaction sequence 1.
(5) Hydroxymethylbilane => Uroporphyrinogen III. Reaction R03165 (21408758), as in step 6 of reaction sequence 1.
(6) Uroporphyrinogen III => Coproporphyrinogen III. Reaction R03197 (21395533, 21401618, 21401621), as in step 7 of reaction sequence 1.
(7) Coproporphyrinogen III => Coproporphyrin III. Coproporphyrinogen III + 3 Oxygen <=> Coproporphyrin III + 3 Hydrogen peroxide (R04178, EC 1.3.3.15). Catalysed by protoporphyrinogen/coproporphyrinogen III oxidase: 21397052, 21400623.
(8) Coproporphyrin III => Fe-coproporphyrin III. Fe-coproporphyrin III + 2 H+ <=> Coproporphyrin III + Fe2+ (R11329, EC 4.99.1.9). Catalysed by protoporphyrin/coproporphyrin ferrochelatase: 21398202, 21402464.
(9) Fe-coproporphyrin III => Heme. Reaction R11522.

Reaction sequence 3 (genes listed for only part of it)
(1) L-Glutamyl-tRNA(Glu) => (S)-4-Amino-5-oxopentanoate. Reaction R04109 (21393722, 21408223), as in step 2 of reaction sequence 1.
(2) (S)-4-Amino-5-oxopentanoate => 5-Aminolevulinate. Reaction R02272 (21392173), as in step 3 of reaction sequence 1.
(3) 5-Aminolevulinate => Porphobilinogen. Reaction R00036 (21396533), as in step 4 of reaction sequence 1.
(4) Porphobilinogen => Hydroxymethylbilane. Reaction R00084 (21390941), as in step 5 of reaction sequence 1.
(5) Hydroxymethylbilane => Uroporphyrinogen III. Reaction R03165 (21408758), as in step 6 of reaction sequence 1.
(6) Uroporphyrinogen III => Precorrin 2. 2 S-Adenosyl-L-methionine + Uroporphyrinogen III <=> 2 S-Adenosyl-L-homocysteine + Precorrin 2 (R03194, EC 2.1.1.107). Catalysed by uroporphyrin-III C-methyltransferase: 21396256.
(7) Precorrin 2 => Sirohydrochlorin. Reaction R03947.
(8) Sirohydrochlorin => Siroheme. Siroheme + 2 H+ <=> Fe2+ + Sirohydrochlorin (R02864, EC 4.99.1.4). Catalysed by sirohydrochlorin ferrochelatase: 21400497.

Further reactions
Uroporphyrinogen I => Coproporphyrinogen I. Uroporphyrinogen I <=> Coproporphyrinogen I + 4 CO2 (R04972, EC 4.1.1.37). Catalysed by uroporphyrinogen decarboxylase: 21395533, 21401618, 21401621.
Protoporphyrin => Magnesium protoporphyrin. ATP + Protoporphyrin + Magnesium cation + H2O <=> ADP + Orthophosphate + Magnesium protoporphyrin + 2 H+ (R03877, EC 6.6.1.1). Catalysed by magnesium chelatase subunit H: 21385082; magnesium chelatase subunit D: 21386708; magnesium chelatase subunit I: 112091061, 21389588.
Magnesium protoporphyrin => Magnesium protoporphyrin monomethyl ester. S-Adenosyl-L-methionine + Magnesium protoporphyrin <=> S-Adenosyl-L-homocysteine + Magnesium protoporphyrin monomethyl ester (R04237, EC 2.1.1.11). Catalysed by magnesium-protoporphyrin O-methyltransferase: 21387478.
Magnesium protoporphyrin monomethyl ester => 13(1)-Hydroxy-magnesium-protoporphyrin IX 13-monomethyl ester. Magnesium protoporphyrin monomethyl ester + NADPH + H+ + Oxygen <=> 13(1)-Hydroxy-magnesium-protoporphyrin IX 13-monomethyl ester + NADP+ + H2O (R06265, EC 1.14.13.81). Catalysed by magnesium-protoporphyrin IX monomethyl ester (oxidative) cyclase: 21410579.
13(1)-Hydroxy-magnesium-protoporphyrin IX 13-monomethyl ester => 13(1)-Oxo-magnesium-protoporphyrin IX 13-monomethyl ester. 13(1)-Hydroxy-magnesium-protoporphyrin IX 13-monomethyl ester + NADPH + H+ + Oxygen <=> 13(1)-Oxo-magnesium-protoporphyrin IX 13-monomethyl ester + NADP+ + 2 H2O (R06266, EC 1.14.13.81). Catalysed by magnesium-protoporphyrin IX monomethyl ester (oxidative) cyclase: 21410579.
13(1)-Oxo-magnesium-protoporphyrin IX 13-monomethyl ester => Divinylprotochlorophyllide. 13(1)-Oxo-magnesium-protoporphyrin IX 13-monomethyl ester + NADPH + H+ + Oxygen <=> Divinylprotochlorophyllide + NADP+ + 2 H2O (R06267, EC 1.14.13.81). Catalysed by magnesium-protoporphyrin IX monomethyl ester (oxidative) cyclase: 21410579.
Protochlorophyllide => Chlorophyllide. Chlorophyllide + NADP+ <=> Protochlorophyllide + NADPH + H+ (R03845, EC 1.3.1.33). Catalysed by protochlorophyllide reductase: 21394834, 21408356.
Chlorophyllide => Chlorophyll a. Chlorophyllide + Phytyl diphosphate <=> Chlorophyll a + Diphosphate (R06284, EC 2.5.1.62). Catalysed by chlorophyll/bacteriochlorophyll a synthase: 21399438.
Chlorophyll a => Chlorophyllide. Chlorophyll a + H2O <=> Chlorophyllide + Phytol (R05618, EC 3.1.1.14). Catalysed by chlorophyllase: 21385927, 21385928, 21392462.
Chlorophyllide => 7(1)-Hydroxychlorophyllide a. Chlorophyllide + Oxygen + NADPH + H+ <=> 7(1)-Hydroxychlorophyllide a + H2O + NADP+ (R08203, EC 1.14.13.122). Catalysed by chlorophyllide a oxygenase: 21408165.
7(1)-Hydroxychlorophyllide a => Chlorophyllide b. 7(1)-Hydroxychlorophyllide a + Oxygen + NADPH + H+ <=> Chlorophyllide b + 2 H2O + NADP+ (R08204, EC 1.14.13.122). Catalysed by chlorophyllide a oxygenase: 21408165.
Chlorophyllide b => 7(1)-Hydroxychlorophyllide a. 7(1)-Hydroxychlorophyllide a + NAD+ <=> Chlorophyllide b + NADH + H+ (R08914, EC 1.1.1.294). Catalysed by chlorophyll(ide) b reductase: 21385774, 21403147.
Chlorophyllide => Pheophorbide a. Chlorophyllide + 2 H+ <=> Pheophorbide a + Magnesium cation (R09033, EC 4.99.1.10). Catalysed by magnesium dechelatase: 21395814, 21405919.
Pheophorbide a => Red chlorophyll catabolite. Pheophorbide a + 2 Reduced ferredoxin + 2 H+ + Oxygen <=> Red chlorophyll catabolite + 2 Oxidized ferredoxin (R08921, EC 1.14.15.17). Catalysed by pheophorbide a oxygenase: 21395013.
Red chlorophyll catabolite => Primary fluorescent chlorophyll catabolite. Primary fluorescent chlorophyll catabolite + 2 Oxidized ferredoxin <=> Red chlorophyll catabolite + 2 Reduced ferredoxin + 2 H+ (R09032, EC 1.3.7.12). Catalysed by red chlorophyll catabolite reductase: 21384210, 21394345, 21394346.
Bacteriochlorophyllide b => Geranylgeranyl bacteriochlorophyllide b. Bacteriochlorophyllide b + Geranylgeranyl diphosphate <=> Geranylgeranyl bacteriochlorophyllide b + Diphosphate (R11517, EC 2.5.1.133). Catalysed by chlorophyll/bacteriochlorophyll a synthase: 21399438.
Geranylgeranyl bacteriochlorophyllide b => Bacteriochlorophyll b. Geranylgeranyl bacteriochlorophyllide b + 3 NADPH + 3 H+ <=> Bacteriochlorophyll b + 3 NADP+ (R11518, EC 1.3.1.111). Catalysed by geranylgeranyl diphosphate/geranylgeranyl-bacteriochlorophyllide a reductase: 21399031, 21405360.
Bacteriochlorophyllide a => Geranylgeranyl bacteriochlorophyllide a. Geranylgeranyl diphosphate + Bacteriochlorophyllide a <=> Geranylgeranyl bacteriochlorophyllide a + Diphosphate (R11514, EC 2.5.1.133). Catalysed by chlorophyll/bacteriochlorophyll a synthase: 21399438.
Geranylgeranyl bacteriochlorophyllide a => Bacteriochlorophyll a. Bacteriochlorophyll a + 3 NADP+ <=> Geranylgeranyl bacteriochlorophyllide a + 3 NADPH + 3 H+ (R11226, EC 1.3.1.111). Catalysed by geranylgeranyl diphosphate/geranylgeranyl-bacteriochlorophyllide a reductase: 21399031, 21405360.
Chlorophyllide b => 7(1)-Hydroxychlorophyllide a. 7(1)-Hydroxychlorophyllide a + NADP+ <=> Chlorophyllide b + NADPH + H+ (R08915, EC 1.1.1.294). Catalysed by chlorophyll(ide) b reductase: 21385774, 21403147.
Chlorophyllide b => Chlorophyll b. Chlorophyllide b + Phytyl diphosphate <=> Chlorophyll b + Diphosphate (R09067, EC 2.5.1.62). Catalysed by chlorophyll/bacteriochlorophyll a synthase: 21399438.
Chlorophyll b => Chlorophyllide b. Chlorophyll b + H2O <=> Chlorophyllide b + Phytol (R09068, EC 3.1.1.14). Catalysed by chlorophyllase: 21385927, 21385928, 21392462.
Chlorophyll b => 7(1)-Hydroxychlorophyll a. 7(1)-Hydroxychlorophyll a + NAD+ <=> Chlorophyll b + NADH + H+ (R09069, EC 1.1.1.294). Catalysed by chlorophyll(ide) b reductase: 21385774, 21403147.
7(1)-Hydroxychlorophyll a => Chlorophyll a. 7(1)-Hydroxychlorophyll a + 2 Reduced ferredoxin + 2 H+ <=> Chlorophyll a + 2 Oxidized ferredoxin + H2O (R09071, EC 1.17.7.2). Catalysed by 7-hydroxymethyl chlorophyll a reductase: 21402826.
Chlorophyll a => Pheophytin a. Chlorophyll a + 2 H+ <=> Pheophytin a + Magnesium cation (R08584, EC 4.99.1.10). Catalysed by magnesium dechelatase: 21395814, 21405919.
Chlorophyll b => 7(1)-Hydroxychlorophyll a. 7(1)-Hydroxychlorophyll a + NADP+ <=> Chlorophyll b + NADPH + H+ (R09070, EC 1.1.1.294). Catalysed by chlorophyll(ide) b reductase: 21385774, 21403147.
Divinylprotochlorophyllide => Divinyl chlorophyllide a. Divinyl chlorophyllide a + NADP+ <=> Divinylprotochlorophyllide + NADPH + H+ (R06286, EC 1.3.1.33). Catalysed by protochlorophyllide reductase: 21394834, 21408356.
Divinyl chlorophyllide a => Chlorophyllide. Divinyl chlorophyllide a + NADPH + H+ <=> Chlorophyllide + NADP+ (R06272, EC 1.3.1.75). Catalysed by divinyl chlorophyllide a 8-vinyl-reductase: 21391831.
Divinylprotochlorophyllide => Protochlorophyllide. Divinylprotochlorophyllide + NADPH + H+ <=> Protochlorophyllide + NADP+ (R06896, EC 1.3.1.75). Catalysed by divinyl chlorophyllide a 8-vinyl-reductase: 21391831.
Fe2+ => Fe3+. Oxygen + 4 Fe2+ + 4 H+ <=> 4 Fe3+ + 2 H2O (R00078, EC 1.16.3.1). Catalysed by ferritin heavy chain: 21390350, 21391616; frataxin: 21405046.
Biliverdin => (3Z)-Phytochromobilin. (3Z)-Phytochromobilin + 2 Oxidized ferredoxin <=> Biliverdin + 2 Reduced ferredoxin (R03678, EC 1.3.7.4). Catalysed by phytochromobilin:ferredoxin oxidoreductase: 21385429.
Heme => Heme O. Heme + H2O + trans,trans-Farnesyl diphosphate <=> Heme O + Diphosphate (R07411, EC 2.5.1.141). Catalysed by heme o synthase: 21390710.
Heme O => Heme A. Heme O + H2O + 2 Acceptor <=> Heme A + 2 Reduced acceptor (R07412, EC 1.17.99.9). Catalysed by heme a synthase: 21406515.
Heme => Biliverdin + Fe2+. Heme + 6 Reduced ferredoxin + 3 Oxygen + 6 H+ <=> Biliverdin + Fe2+ + CO + 6 Oxidized ferredoxin + 3 H2O (R11579, EC 1.14.15.20). Catalysed by heme oxygenase (biliverdin-producing, ferredoxin): 21389018, 21398566, 21406449.

The pathway described above: Porphyrin metabolism - Morus notabilis
KEGG pathway mnt00860
Class: Metabolism > Metabolism of cofactors and vitamins

Modules complete in this genome
Heme biosynthesis, plants and bacteria, glutamate => heme (M00121)
